7,8-dihydroneopterin triphosphate biosynthesis in Ornithorhynchus anatinus

Class: Cofactor biosynthesis. Proteins placed by automatic annotation (unreviewed entries).

Sub-pathway: 7,8-dihydroneopterin triphosphate from GTP
Step 1 of 1: GTP cyclohydrolase I (EC 3.5.4.16). Genes: GCH1 (F6T6D2)
  GTP + H2O = 7,8-dihydroneopterin 3'-triphosphate + formate + H(+) [RHEA:17473]
